Nutrient uptake > metal homeostasis > iron > iron storage > iron transporter (PIC)
Durio zibethinus, MapMan bin assignment (PLAZA 5.0)

Identifier: 25.4.2.4.2
Parent bin: Nutrient uptake > metal homeostasis > iron > iron storage

Genes assigned to this bin (2):
- Duzib132G0413
- Duzib248G1610
